A KEGG organism pathway
Organism: Truepera radiovictrix (Prokaryotes > Bacteria > Deinococcota > Truepera)
The steps and any description are KEGG's general ones. This genome's genes are matched to them by orthology.

[Reaction sequence 1]
1) Uracil <=> 5,6-Dihydrouracil. 5,6-Dihydrouracil + NAD+ <=> Uracil + NADH + H+ (R00977, EC 1.3.1.1). Catalysed by dihydropyrimidine dehydrogenase (NAD+) subunit PreT: Trad_0918; dihydropyrimidine dehydrogenase (NAD+) subunit PreA: Trad_0920.
2) 5,6-Dihydrouracil <=> 3-Ureidopropionate. 5,6-Dihydrouracil + H2O <=> 3-Ureidopropionate (R02269, EC 3.5.2.2). Catalysed by dihydropyrimidinase: Trad_0921.
3) 3-Ureidopropionate => beta-Alanine. 3-Ureidopropionate + H2O <=> beta-Alanine + CO2 + Ammonia (R00905, EC 3.5.1.6). Catalysed by beta-ureidopropionase / N-carbamoyl-L-amino-acid hydrolase: Trad_1204.
4) New starting compound: Thymine <=> (R)-5,6-Dihydrothymine. (R)-5,6-Dihydrothymine + NAD+ <=> Thymine + NADH + H+ (R11026, EC 1.3.1.1). Catalysed by dihydropyrimidine dehydrogenase (NAD+) subunit PreT: Trad_0918; dihydropyrimidine dehydrogenase (NAD+) subunit PreA: Trad_0920.
5) (R)-5,6-Dihydrothymine <=> (R)-3-Ureidoisobutyrate. (R)-5,6-Dihydrothymine + H2O <=> (R)-3-Ureidoisobutyrate (R03055, EC 3.5.2.2). Catalysed by dihydropyrimidinase: Trad_0921.
6) (R)-3-Ureidoisobutyrate => (R)-3-Amino-2-methylpropanoate. (R)-3-Ureidoisobutyrate + H2O <=> (R)-3-Amino-2-methylpropanoate + CO2 + Ammonia (R04666, EC 3.5.1.6). Catalysed by beta-ureidopropionase / N-carbamoyl-L-amino-acid hydrolase: Trad_1204.

[Reaction sequence 2]
1) UMP <=> UDP. ATP + UMP <=> ADP + UDP (R00158, EC 2.7.4.22). Catalysed by uridylate kinase: Trad_2786.
2) UDP <=> UTP. ATP + UDP <=> ADP + UTP (R00156, EC 2.7.4.6). Catalysed by nucleoside-diphosphate kinase: Trad_2972.
3) UTP => CTP. ATP + UTP + Ammonia <=> ADP + Orthophosphate + CTP (R00571, EC 6.3.4.2). Catalysed by CTP synthase: Trad_1954. Alternatively: ATP + UTP + L-Glutamine + H2O <=> ADP + Orthophosphate + CTP + L-Glutamate (R00573, EC 6.3.4.2). Catalysed by CTP synthase: Trad_1954.
4) CTP <=> CDP. ATP + CDP <=> ADP + CTP (R00570, EC 2.7.4.6). Catalysed by nucleoside-diphosphate kinase: Trad_2972.

[Reaction sequence 3]
1) ADP => dADP. dADP + Thioredoxin disulfide + H2O <=> Thioredoxin + ADP (R02017, EC 1.17.4.1). Catalysed by ribonucleoside-diphosphate reductase alpha chain: Trad_0077, Trad_0107; ribonucleoside-diphosphate reductase beta chain: Trad_0106.
2) dADP => dATP. ATP + dADP <=> ADP + dATP (R01137, EC 2.7.4.6). Catalysed by nucleoside-diphosphate kinase: Trad_2972.
3) New starting compound: GDP => dGDP. dGDP + Thioredoxin disulfide + H2O <=> GDP + Thioredoxin (R02019, EC 1.17.4.1). Catalysed by ribonucleoside-diphosphate reductase alpha chain: Trad_0077, Trad_0107; ribonucleoside-diphosphate reductase beta chain: Trad_0106.
4) dGDP => dGTP. ATP + dGDP <=> ADP + dGTP (R01857, EC 2.7.4.6). Catalysed by nucleoside-diphosphate kinase: Trad_2972.
5) New starting compound: CDP => dCDP. dCDP + Thioredoxin disulfide + H2O <=> Thioredoxin + CDP (R02024, EC 1.17.4.1). Catalysed by ribonucleoside-diphosphate reductase alpha chain: Trad_0077, Trad_0107; ribonucleoside-diphosphate reductase beta chain: Trad_0106.
6) dCDP <=> dCTP. ATP + dCDP <=> ADP + dCTP (R02326, EC 2.7.4.6). Catalysed by nucleoside-diphosphate kinase: Trad_2972.
7) New starting compound: UDP => dUDP. dUDP + Thioredoxin disulfide + H2O <=> Thioredoxin + UDP (R02018, EC 1.17.4.1). Catalysed by ribonucleoside-diphosphate reductase alpha chain: Trad_0077, Trad_0107; ribonucleoside-diphosphate reductase beta chain: Trad_0106.
8) dUDP <=> dUTP. ATP + dUDP <=> ADP + dUTP (R02331, EC 2.7.4.6). Catalysed by nucleoside-diphosphate kinase: Trad_2972.

[Reaction sequence 4]
1) L-Glutamine => Carbamoyl phosphate. 2 ATP + L-Glutamine + HCO3- + H2O <=> 2 ADP + Orthophosphate + L-Glutamate + Carbamoyl phosphate (R00575, EC 6.3.5.5). Catalysed by carbamoyl-phosphate synthase large subunit: Trad_0103, Trad_0485, Trad_2432; carbamoyl-phosphate synthase small subunit: Trad_1265.
2) Carbamoyl phosphate => N-Carbamoyl-L-aspartate. Carbamoyl phosphate + L-Aspartate <=> Orthophosphate + N-Carbamoyl-L-aspartate (R01397, EC 2.1.3.2). Catalysed by aspartate carbamoyltransferase catalytic subunit: Trad_0641.
3) N-Carbamoyl-L-aspartate <=> (S)-Dihydroorotate. (S)-Dihydroorotate + H2O <=> N-Carbamoyl-L-aspartate (R01993, EC 3.5.2.3). Catalysed by dihydroorotase: Trad_0640.
4) (S)-Dihydroorotate <=> Orotate. (S)-Dihydroorotate + Quinone <=> Orotate + Hydroquinone (R01868, EC 1.3.5.2). Catalysed by dihydroorotate dehydrogenase: Trad_2703.
5) Orotate + 5-Phospho-alpha-D-ribose 1-diphosphate <=> Orotidine 5'-phosphate. Orotidine 5'-phosphate + Diphosphate <=> Orotate + 5-Phospho-alpha-D-ribose 1-diphosphate (R01870, EC 2.4.2.10). Catalysed by orotate phosphoribosyltransferase: Trad_1456.
6) Orotidine 5'-phosphate => UMP. Orotidine 5'-phosphate <=> UMP + CO2 (R00965, EC 4.1.1.23). Catalysed by orotidine-5'-phosphate decarboxylase: Trad_0814.

[Reaction sequence 5 (genes listed for only part of it)]
1) UDP => dUDP. Reaction R02018 (Trad_0077, Trad_0107, Trad_0106), as in step 7 of reaction sequence 3.
2) dUDP <=> dUTP. Reaction R02331 (Trad_2972), as in step 8 of reaction sequence 3.
3) dUTP => dUMP. Reaction R02100. No gene is listed for this step.
4) dUMP => dTMP. 5,10-Methylenetetrahydrofolate + dUMP + NADPH + H+ <=> Tetrahydrofolate + dTMP + NADP+ (R06613, EC 2.1.1.148). Catalysed by thymidylate synthase (FAD): Trad_0036.
5) dTMP => dTDP. ATP + dTMP <=> ADP + dTDP (R02094, EC 2.7.4.9). Catalysed by dTMP kinase: Trad_0568.
6) dTDP <=> dTTP. ATP + dTDP <=> ADP + dTTP (R02093, EC 2.7.4.6). Catalysed by nucleoside-diphosphate kinase: Trad_2972.

[Further reactions]
Uracil => UMP. UMP + Diphosphate <=> Uracil + 5-Phospho-alpha-D-ribose 1-diphosphate (R00966, EC 2.4.2.9). Catalysed by uracil phosphoribosyltransferase: Trad_0682; pyrimidine operon attenuation protein / uracil phosphoribosyltransferase: Trad_0642.
UMP => Uridine. UMP + H2O <=> Uridine + Orthophosphate (R00963, EC 3.1.3.5). Catalysed by 5'/3'-nucleotidase: Trad_0293.
Uridine => UMP. ATP + Uridine <=> ADP + UMP (R00964, EC 2.7.1.48). Catalysed by uridine kinase: Trad_1955.
Uracil <=> Pseudouridine 5'-phosphate. Uracil + D-Ribose 5-phosphate <=> Pseudouridine 5'-phosphate + H2O (R01055, EC 4.2.1.70). Catalysed by pseudouridylate synthase: Trad_1987.
Uridine => UMP. UTP + Uridine <=> UDP + UMP (R00967). Catalysed by uridine kinase: Trad_1955.
Uridine => UMP. GTP + Uridine <=> GDP + UMP (R00968, EC 2.7.1.48). Catalysed by uridine kinase: Trad_1955.
Uridine => UMP. ITP + Uridine <=> IDP + UMP (R00970). Catalysed by uridine kinase: Trad_1955.
Uridine <=> Uracil. Uridine + Orthophosphate <=> Uracil + alpha-D-Ribose 1-phosphate (R01876, EC 2.4.2.2). Catalysed by pyrimidine-nucleoside phosphorylase: Trad_2832.
Uridine => UMP. dGTP + Uridine <=> dGDP + UMP (R01880). Catalysed by uridine kinase: Trad_1955.
Uridine => UMP. dTTP + Uridine <=> dTDP + UMP (R02097). Catalysed by uridine kinase: Trad_1955.
Uridine => UMP. dCTP + Uridine <=> dCDP + UMP (R02327). Catalysed by uridine kinase: Trad_1955.
Uridine => UMP. dUTP + Uridine <=> dUDP + UMP (R02332). Catalysed by uridine kinase: Trad_1955.
dUMP => dUDP. ATP + dUMP <=> ADP + dUDP (R02098, EC 2.7.4.9). Catalysed by dTMP kinase: Trad_0568.
dUMP => Deoxyuridine. dUMP + H2O <=> Deoxyuridine + Orthophosphate (R02102, EC 3.1.3.5). Catalysed by 5'/3'-nucleotidase: Trad_0293.
Deoxyuridine => dUMP. ATP + Deoxyuridine <=> ADP + dUMP (R02099, EC 2.7.1.21). Catalysed by thymidine kinase: Trad_2071.
Deoxyuridine <=> Uracil. Deoxyuridine + Orthophosphate <=> Uracil + 2-Deoxy-D-ribose 1-phosphate (R02484, EC 2.4.2.2). Catalysed by pyrimidine-nucleoside phosphorylase: Trad_2832.
dTMP => Thymidine. dTMP + H2O <=> Thymidine + Orthophosphate (R01569, EC 3.1.3.5). Catalysed by 5'/3'-nucleotidase: Trad_0293.
Thymidine => dTMP. ATP + Thymidine <=> ADP + dTMP (R01567, EC 2.7.1.21). Catalysed by thymidine kinase: Trad_2071.
Thymidine <=> Thymine + 2-Deoxy-D-ribose 1-phosphate. Thymidine + Orthophosphate <=> Thymine + 2-Deoxy-D-ribose 1-phosphate (R01570, EC 2.4.2.2). Catalysed by pyrimidine-nucleoside phosphorylase: Trad_2832.
dTTP => dTMP. dTTP + H2O <=> dTMP + Diphosphate (R11323, EC 3.6.1.-). Catalysed by nucleoside triphosphate pyrophosphatase: Trad_0864.
UTP => UMP. UTP + H2O <=> UMP + Diphosphate (R00662, EC 3.6.1.-). Catalysed by nucleoside triphosphate pyrophosphatase: Trad_0864.
CTP => CMP. CTP + H2O <=> CMP + Diphosphate (R00515, EC 3.6.1.-). Catalysed by nucleoside triphosphate pyrophosphatase: Trad_0864.
Cytosine <=> Cytidine. Cytidine + Orthophosphate <=> Cytosine + alpha-D-Ribose 1-phosphate (R02296, EC 2.4.2.2). Catalysed by pyrimidine-nucleoside phosphorylase: Trad_2832.
Cytidine => CMP. ATP + Cytidine <=> ADP + CMP (R00513, EC 2.7.1.48). Catalysed by uridine kinase: Trad_1955.
CMP => Cytidine. CMP + H2O <=> Cytidine + Orthophosphate (R00511, EC 3.1.3.5). Catalysed by 5'/3'-nucleotidase: Trad_0293.
Cytidine => CMP. UTP + Cytidine <=> UDP + CMP (R00516). Catalysed by uridine kinase: Trad_1955.
CMP <=> CDP. ATP + CMP <=> ADP + CDP (R00512, EC 2.7.4.25). Catalysed by CMP/dCMP kinase: Trad_0784.
dCMP => Deoxycytidine. dCMP + H2O <=> Deoxycytidine + Orthophosphate (R01664, EC 3.1.3.5). Catalysed by 5'/3'-nucleotidase: Trad_0293.
Deoxycytidine => dCMP. ATP + Deoxycytidine <=> ADP + dCMP (R01666, EC 2.7.1.74). Catalysed by deoxyadenosine/deoxycytidine kinase: Trad_2827.
dCMP <=> dCDP. ATP + dCMP <=> ADP + dCDP (R01665, EC 2.7.4.25). Catalysed by CMP/dCMP kinase: Trad_0784.
2'-Deoxy-5-hydroxymethylcytidine-5'-diphosphate => 2'-Deoxy-5-hydroxymethylcytidine-5'-triphosphate. 2'-Deoxy-5-hydroxymethylcytidine-5'-diphosphate + ATP <=> 2'-Deoxy-5-hydroxymethylcytidine-5'-triphosphate + ADP (R00139, EC 2.7.4.6). Catalysed by nucleoside-diphosphate kinase: Trad_2972.
Deoxycytidine => Deoxyuridine. Deoxycytidine + H2O <=> Deoxyuridine + Ammonia (R02485, EC 3.5.4.5). Catalysed by cytidine deaminase: Trad_0441.
dCTP => dUTP. dCTP + H2O <=> dUTP + Ammonia (R02325, EC 3.5.4.13). Catalysed by dCTP deaminase: Trad_2487.
Cytidine => CMP. GTP + Cytidine <=> GDP + CMP (R00517, EC 2.7.1.48). Catalysed by uridine kinase: Trad_1955.
Cytidine => CMP. dATP + Cytidine <=> dADP + CMP (R01548). Catalysed by uridine kinase: Trad_1955.
Cytidine => Uridine. Cytidine + H2O <=> Uridine + Ammonia (R01878, EC 3.5.4.5). Catalysed by cytidine deaminase: Trad_0441.
Cytidine => CMP. dGTP + Cytidine <=> dGDP + CMP (R02091). Catalysed by uridine kinase: Trad_1955.
Cytidine => CMP. dCTP + Cytidine <=> dCDP + CMP (R02371). Catalysed by uridine kinase: Trad_1955.
Cytidine => CMP. dUTP + Cytidine <=> dUDP + CMP (R02372). Catalysed by uridine kinase: Trad_1955.
2',3'-Cyclic UMP => 3'-UMP. 2',3'-Cyclic UMP + H2O <=> 3'-UMP (R03538, EC 3.1.4.16). Catalysed by 2',3'-cyclic-nucleotide 2'-phosphodiesterase / phosphoenolpyruvate phosphatase: Trad_2385.
3'-UMP => Uridine. 3'-UMP + H2O <=> Uridine + Orthophosphate (R01877, EC 3.1.3.6). Catalysed by 5'/3'-nucleotidase: Trad_0293.
2',3'-Cyclic CMP => 3'-CMP. 2',3'-Cyclic CMP + H2O <=> 3'-CMP (R03929, EC 3.1.4.16). Catalysed by 2',3'-cyclic-nucleotide 2'-phosphodiesterase / phosphoenolpyruvate phosphatase: Trad_2385.
3'-CMP => Cytidine. 3'-CMP + H2O <=> Cytidine + Orthophosphate (R02370, EC 3.1.3.6). Catalysed by 5'/3'-nucleotidase: Trad_0293.

[Compounds on the reference map, across all species]
UDP; DNA; RNA; CMP; CTP; L-Glutamine; UTP; Urea; beta-Alanine; UMP; Uracil; CDP; 5-Phospho-alpha-D-ribose 1-diphosphate; Carbamoyl phosphate; Thymine; Thymidine; 3-Oxopropanoate; dCMP; Orotate; Uridine; (S)-Dihydroorotate; dTDP; dTMP; dUMP; Cytosine; Malonate; 5,6-Dihydrouracil; N-Carbamoyl-L-aspartate; dCTP; dTTP; dUTP; Cytidine; Deoxyuridine; 2-Deoxy-D-ribose 1-phosphate; dCDP; Barbiturate; Deoxycytidine; 3',5'-Cyclic CMP; 3-Hydroxypropanoate; Orotidine 5'-phosphate; Pseudouridine 5'-phosphate; (R)-3-Amino-2-methylpropanoate; dUDP; 3'-UMP; Carbamate; Pseudouridine; Methylmalonate; 2',3'-Cyclic CMP; 2',3'-Cyclic UMP; 5-Methylcytosine; 3-Ureidopropionate; 5-Hydroxymethyldeoxycytidylate; 5-Methylbarbiturate; 3'-CMP; P1,P4-Bis(5'-uridyl) tetraphosphate; 2'-Deoxy-5-hydroxymethylcytidine-5'-diphosphate; 2'-Deoxy-5-hydroxymethylcytidine-5'-triphosphate; 3-Oxo-3-ureidopropanoate; (Z)-3-Ureidoacrylate peracid; (Z)-3-Peroxyaminoacrylate; Aminoacrylate; Ureidoacrylate; 3-Oxo-3-ureidoisobutyrate; (R)-5,6-Dihydrothymine; (R)-3-Ureidoisobutyrate; 3',5'-Cyclic UMP

Name of this pathway: Pyrimidine metabolism - Truepera radiovictrix
KEGG pathway tra00240
Class: Metabolism > Nucleotide metabolism

[Modules complete in this genome]
Pyrimidine degradation, uracil => beta-alanine, thymine => 3-aminoisobutanoate (M00046)
Pyrimidine ribonucleotide biosynthesis, UMP => UDP/UTP,CDP/CTP (M00052)
Deoxyribonucleotide biosynthesis, ADP/GDP/CDP/UDP => dATP/dGTP/dCTP/dUTP (M00053)

[Related pathways]
Pentose phosphate pathway; Arginine biosynthesis; Alanine, aspartate and glutamate metabolism; Valine, leucine and isoleucine degradation; beta-Alanine metabolism
